# Fructose and mannose metabolism - Wigglesworthia glossinidia endosymbiont of Glossina morsitans morsitan
KEGG pathway wgl00051
Organism: Wigglesworthia glossinidia endosymbiont of Glossina morsitans morsitan (Prokaryotes > Bacteria > Enterobacteria > Wigglesworthia)
Derived from the reference map by orthology, which does not show that the pathway is active here.
Class: Metabolism > Carbohydrate metabolism

Reactions:
D-Fructose 1,6-bisphosphate => D-Fructose 6-phosphate. D-Fructose 1,6-bisphosphate + H2O <=> D-Fructose 6-phosphate + Orthophosphate (R00762, EC 3.1.3.11). Catalysed by fructose-1,6-bisphosphatase I: fbp (WIGMOR_0278).
D-Fructose 1,6-bisphosphate <=> D-Glyceraldehyde 3-phosphate. D-Fructose 1,6-bisphosphate <=> Glycerone phosphate + D-Glyceraldehyde 3-phosphate (R01068, EC 4.1.2.13). Catalysed by fructose-bisphosphate aldolase, class II: fbaA (WIGMOR_0468).
D-Glyceraldehyde 3-phosphate <=> Glycerone phosphate (R01015, EC 5.3.1.1). Catalysed by triosephosphate isomerase (TIM): tpiA (WIGMOR_0505).
D-Fructose 1-phosphate <=> Glycerone phosphate + D-Glyceraldehyde (R02568, EC 4.1.2.13). Catalysed by fructose-bisphosphate aldolase, class II: fbaA.
